Organism: Zea mays
Source: MapMan bin assignment (MapMan store resource 537)

Genes assigned to this bin (1):
- LOC100282783 (uncharacterized LOC100282783)

MapMan bin: DNA damage response > homologous recombination repair (HR) > single-strand annealing (SSA) pathway > protein factor (RAD51D)
Identifier: 14.3.6.2
Parent bin: DNA damage response > homologous recombination repair (HR) > single-strand annealing (SSA) pathway
